One subsystem of AGORA2 Edwardsiella tarda FL95 01, a genome-scale metabolic model of Edwardsiella tarda FL95 01, version 2.01: 22 reactions and 16 genes.

- (R)-2,3-Dihydroxy-3-methylpentanoate + Nicotinamide adenine dinucleotide phosphate <=> (R)-3-Hydroxy-3-methyl-2-oxopentanoate + proton + Nicotinamide adenine dinucleotide phosphate - reduced in the cytosol. (R)-2,3-Dihydroxy-3-methylpentanoate:NADP+ oxidoreductase (EC 1.1.1.86), encoded by Edwardsiella_tarda_FL95_01__.RAST.CDS.3188.
- (S)-2-Aceto-2-hydroxybutanoate <=> (R)-3-Hydroxy-3-methyl-2-oxopentanoate in the cytosol. (S)-2-Aceto-2-hydroxybutanoate isomerase (EC 1.1.1.86, 5.4.99.3), encoded by Edwardsiella_tarda_FL95_01__.RAST.CDS.3188.
- (R)-2,3-Dihydroxy-3-methylbutanoate => 3-methyl-2-oxobutanoate + Water in the cytosol. dihydroxy-acid dehydratase (2,3-dihydroxy-3-methylbutanoate) (EC 4.2.1.9), encoded by Edwardsiella_tarda_FL95_01__.RAST.CDS.3192.
- 3-Carboxy-3-hydroxy-4-methylpentanoate + Coenzyme A + proton <=> 3-methyl-2-oxobutanoate + Acetyl-CoA + Water in the cytosol. 3-methyl-2-oxobutanoate synthase (EC 2.3.3.13, 4.1.3.12), encoded by Edwardsiella_tarda_FL95_01__.RAST.CDS.2690.
- 2-Oxoglutarate + L-valine <=> 3-methyl-2-oxobutanoate + L-glutamate in the cytosol. Valine Transaminase (EC 2.6.1.42, 2.6.1.6), encoded by Edwardsiella_tarda_FL95_01__.RAST.CDS.3193.
- Pyruvate + L-valine <=> 3-methyl-2-oxobutanoate + L-alanine in the cytosol. Valine-pyruvate aminotransferase, reversible (EC 2.6.1.66), encoded by Edwardsiella_tarda_FL95_01__.RAST.CDS.11.
- 2-Oxoglutarate + L-isoleucine <=> 3-methyl-2-oxopentanoate + L-glutamate in the cytosol. Isoleucine Transaminase (EC 2.6.1.42), encoded by Edwardsiella_tarda_FL95_01__.RAST.CDS.3193.
- 3-methyl-2-oxopentanoate + Coenzyme A + Nicotinamide adenine dinucleotide => 2-methylbutanoyl-CoA(4-) + Carbon dioxide + Nicotinamide adenine dinucleotide - reduced in the cytosol. 2-oxoisovalerate dehydrogenase (acylating; 3-methyl-2-oxopentanoate) (EC 1.2.1.25), no gene assigned.
- 2-Oxoglutarate + L-leucine <=> 4-methyl-2-oxopentanoate + L-glutamate in the cytosol. Leucine Transaminase (EC 2.6.1.42, 2.6.1.6, 2.6.1.67), encoded by Edwardsiella_tarda_FL95_01__.RAST.CDS.3193.
- 4-methyl-2-oxopentanoate + Coenzyme A + Nicotinamide adenine dinucleotide <=> Carbon dioxide + Isovaleryl-CoA + Nicotinamide adenine dinucleotide - reduced in the cytosol. 2-oxoisovalerate dehydrogenase (acylating; 4-methyl-2-oxopentaoate) (EC 1.2.1.25), no gene assigned.
- (R)-2,3-Dihydroxy-3-methylpentanoate => 3-methyl-2-oxopentanoate + Water in the cytosol. Dihydroxy-acid dehydratase (2,3-dihydroxy-3-methylpentanoate) (EC 4.2.1.9), encoded by Edwardsiella_tarda_FL95_01__.RAST.CDS.3192.
- 3-Carboxy-2-hydroxy-4-methylpentanoate + Nicotinamide adenine dinucleotide <=> 3-Carboxy-4-methyl-2-oxopentanoate + proton + Nicotinamide adenine dinucleotide - reduced in the cytosol. 3-isopropylmalate dehydrogenase (EC 1.1.1.85), encoded by Edwardsiella_tarda_FL95_01__.RAST.CDS.2691.
- 3-Carboxy-2-hydroxy-4-methylpentanoate <=> 2-Isopropylmaleate + Water in the cytosol. 3-isopropylmalate dehydratase (EC 4.2.1.33), encoded by Edwardsiella_tarda_FL95_01__.RAST.CDS.2693 or Edwardsiella_tarda_FL95_01__.RAST.CDS.2692 or (Edwardsiella_tarda_FL95_01__.RAST.CDS.2693 and Edwardsiella_tarda_FL95_01__.RAST.CDS.2692).
- 2-Isopropylmaleate + Water <=> 3-Carboxy-3-hydroxy-4-methylpentanoate in the cytosol. 2-isopropylmalate hydratase (EC 4.2.1.33), encoded by Edwardsiella_tarda_FL95_01__.RAST.CDS.2693 or Edwardsiella_tarda_FL95_01__.RAST.CDS.2692 or (Edwardsiella_tarda_FL95_01__.RAST.CDS.2693 and Edwardsiella_tarda_FL95_01__.RAST.CDS.2692).
- (R)-2,3-Dihydroxy-3-methylbutanoate + Nicotinamide adenine dinucleotide phosphate <=> (S)-2-Acetolactate + proton + Nicotinamide adenine dinucleotide phosphate - reduced in the cytosol. ketol-acid reductoisomerase (2,3-dihydroxy-3-methylbutanoate) (EC 1.1.1.86), encoded by Edwardsiella_tarda_FL95_01__.RAST.CDS.3188.
- (S)-2-Acetolactate + Thiamine diphosphate <=> Hydroxy ethyl Thiamin diphosphate + Pyruvate in the cytosol. 2-Acetolactate pyruvate-lyase (carboxylating) (EC 2.2.1.6), encoded by (Edwardsiella_tarda_FL95_01__.RAST.CDS.2686 or Edwardsiella_tarda_FL95_01__.RAST.CDS.3194) and (Edwardsiella_tarda_FL95_01__.RAST.CDS.3195 or Edwardsiella_tarda_FL95_01__.RAST.CDS.2687).
- 2-Oxobutanoate + Hydroxy ethyl Thiamin diphosphate <=> (S)-2-Aceto-2-hydroxybutanoate + Thiamine diphosphate in the cytosol. (S)-2-Aceto-2-hydroxybutanoate pyruvate-lyase (carboxylating) (EC 2.2.1.6), encoded by (Edwardsiella_tarda_FL95_01__.RAST.CDS.3194 or Edwardsiella_tarda_FL95_01__.RAST.CDS.2686) and (Edwardsiella_tarda_FL95_01__.RAST.CDS.2687 or Edwardsiella_tarda_FL95_01__.RAST.CDS.3195).
- proton + Pyruvate + Thiamine diphosphate => Carbon dioxide + Hydroxy ethyl Thiamin diphosphate in the cytosol. pyruvatethiamin diphosphate acetaldehydetransferase (EC 2.2.1.6), encoded by (Edwardsiella_tarda_FL95_01__.RAST.CDS.2989 or Edwardsiella_tarda_FL95_01__.RAST.CDS.2983) or ((Edwardsiella_tarda_FL95_01__.RAST.CDS.3194 or Edwardsiella_tarda_FL95_01__.RAST.CDS.2686) and (Edwardsiella_tarda_FL95_01__.RAST.CDS.2687 or Edwardsiella_tarda_FL95_01__.RAST.CDS.3195)) or Edwardsiella_tarda_FL95_01__.RAST.CDS.2651.
- S-Acetyldihydrolipoamide + Thiamine diphosphate => Hydroxy ethyl Thiamin diphosphate + lipoamide in the cytosol. Lipoamide synthase (EC 1.2.4.1), encoded by Edwardsiella_tarda_FL95_01__.RAST.CDS.2651.
- (S)-2-Acetolactate <=> 2-Oxo-3-hydroxyisovalerate in the cytosol. (S)-2-Acetolactate isomerase (EC 5.4.99.3, 1.1.1.86), encoded by Edwardsiella_tarda_FL95_01__.RAST.CDS.3188.
- (R)-2,3-Dihydroxy-3-methylbutanoate + Nicotinamide adenine dinucleotide phosphate <=> 2-Oxo-3-hydroxyisovalerate + proton + Nicotinamide adenine dinucleotide phosphate - reduced in the cytosol. ketol-acid reductoisomerase (2,3-dihydroxy-3-methylbutanoate) (EC 1.1.1.86), encoded by Edwardsiella_tarda_FL95_01__.RAST.CDS.3188.
- 2-methylacetoacetyl-CoA(4-) + Coenzyme A => Acetyl-CoA + Propanoyl-CoA in the cytosol. 2-Methylacetyl-CoA thiolase (EC 2.3.1.16), encoded by Edwardsiella_tarda_FL95_01__.RAST.CDS.1385.

Subsystem: Valine, leucine, and isoleucine metabolism